Organism: Lolium perenne
Source: MapMan bin assignment (PLAZA 5.0)

Hydroxycinnamoyl-CoA:quinate/shikimate O-hydroxycinnamoyltransferase (2):
V3.Lp_chr2_0G17606, V3.Lp_chr6_0G11738

Cyt-P450 hydroxylase electron supply (3):
V3.Lp_chr7_0.1G6470, V3.Lp_chr5_0G18478, V3.Lp_chr2_0G22956

P-coumaroyl shikimate/quinate 3'-hydroxylase (2):
V3.Lp_chr1_0G16528, V3.Lp_chr3_0G18740

Caffeoyl shikimate esterase (4):
V3.Lp_chr6_0G6670, V3.Lp_chr4_0G20534, V3.Lp_chr6_0G6672, V3.Lp_chr6_0G6656

Caffeoyl-CoA 3-O-methyltransferase (5):
V3.Lp_chr5_0G15210, V3.Lp_chr7_0.1G1302, V3.Lp_chr7_0.1G3460, V3.Lp_chr7_0.1G3518, V3.Lp_chr7_0.1G3522

Cinnamoyl-CoA reductase (13):
V3.Lp_chr5_0G278, V3.Lp_chr6_0G19756, V3.Lp_chr6_0G19704, V3.Lp_chr6_0G19718, V3.Lp_chr6_0G5468, V3.Lp_chr7_0.1G5370, V3.Lp_chr5_0G10000, V3.Lp_chr6_0G19716, V3.Lp_chr2_0G2268, V3.Lp_chr6_0G19750, V3.Lp_chr7_0.1G1556, V3.Lp_chr5_0G13010, V3.Lp_chr6_0G19736

Ferulate 5-hydroxylase (2):
V3.Lp_chr1_0G9720, V3.Lp_chr7_0.1G8882

Caffeic acid O-methyltransferase (10):
V3.Lp_chr4_0G4748, V3.Lp_chr7_0.1G6750, V3.Lp_chr5_0G1020, V3.Lp_chr5_0G982, V3.Lp_chr5_0G1118, V3.Lp_chr6_0G5396, V3.Lp_chr5_0G990, V3.Lp_chr4_0G23176, V3.Lp_chr5_0G1016, V3.Lp_scaffold_2715G4

Cinnamyl-alcohol dehydrogenase (2):
V3.Lp_chr4_0G2250, V3.Lp_chr6_0G5746

Cyt-P450 hydroxylase scaffold protein (4):
V3.Lp_chr1_0G9448, V3.Lp_chr6_0G18318, V3.Lp_chr4_0G21570, V3.Lp_chr4_0G24278

MapMan bin: Cell wall organisation > lignin > monolignol biosynthesis
Identifier: 21.6.1
Parent bin: Cell wall organisation > lignin
Child terms with annotated genes: Cell wall organisation > lignin > monolignol biosynthesis > hydroxycinnamoyl-CoA:quinate/shikimate O-hydroxycinnamoyltransferase (HCT) (2); Cell wall organisation > lignin > monolignol biosynthesis > Cyt-P450 hydroxylase electron supply (3); Cell wall organisation > lignin > monolignol biosynthesis > p-coumaroyl shikimate/quinate 3'-hydroxylase (C3'H) (2); Cell wall organisation > lignin > monolignol biosynthesis > caffeoyl shikimate esterase (CSE) (4); Cell wall organisation > lignin > monolignol biosynthesis > caffeoyl-CoA 3-O-methyltransferase (CCoA-OMT) (5); Cell wall organisation > lignin > monolignol biosynthesis > cinnamoyl-CoA reductase (CCR) (13); Cell wall organisation > lignin > monolignol biosynthesis > ferulate 5-hydroxylase (F5H) (2); Cell wall organisation > lignin > monolignol biosynthesis > caffeic acid O-methyltransferase (COMT) (10); Cell wall organisation > lignin > monolignol biosynthesis > cinnamyl-alcohol dehydrogenase (2); Cell wall organisation > lignin > monolignol biosynthesis > Cyt-P450 hydroxylase scaffold protein (MSBP) (4)
